A KEGG organism pathway
Organism: Dinoponera quadriceps (Eukaryotes > Animals > Insects > Hymenoptera)
Derived from the reference map by orthology, which does not show that the pathway is active here.

Genes
  106744069: beta-galactosidase isoform X1 [K12309; EC 3.2.1.23]
  Hexo1 (106746347): LOW QUALITY PROTEIN: chitooligosaccharidolytic beta-N-acetylglucosaminidase-like [K12373; EC 3.2.1.52]
  106746027: beta-hexosaminidase subunit beta-like [K12373; EC 3.2.1.52]
  106741050: hexosaminidase D isoform X1 [K14459; EC 3.2.1.52]
  fdl (106752206): probable beta-hexosaminidase fdl [K20730; EC 3.2.1.52]
  alpha-Man-IIb (106744283): alpha-mannosidase 2 [K01191; EC 3.2.1.24]
  LManII (106751241): lysosomal alpha-mannosidase isoform X1 [K12311; EC 3.2.1.24]
  beta-Man (106743410): beta-mannosidase [K01192; EC 3.2.1.25]
  ENGase (106742020): uncharacterized protein LOC106742020 isoform X1 [K01227; EC 3.2.1.96]
  Fuca (106745290): alpha-L-fucosidase [K01206; EC 3.2.1.51]
  106750546: N(4)-(Beta-N-acetylglucosaminyl)-L-asparaginase- like [K01444; EC 3.5.1.26]
  106747405: glucosylceramidase-like isoform X1 [K01201; EC 3.2.1.45]

This pathway is Other glycan degradation - Dinoponera quadriceps.
KEGG pathway dqu00511
Class: Metabolism > Glycan biosynthesis and metabolism
